Chlorella Ohadii GEM (fayazsoleymani/c_ohadii_GEM): glycine biosynthesis III
Organism: Chlorella ohadii
3 reactions and 3 genes.
The model file names no subsystems; reactions are grouped by the subsystem or pathway that their identifiers have in BiGG, VMH, KEGG or MetaCyc, so a group may be only a fragment of its pathway.

1. serine--pyruvate aminotransferase;alanine--glyoxylate aminotransferase;alanine:glyoxylate aminotransferase (dRXN_ALANINE--GLYOXYLATE-AMINOTRANSFERASE-RXN_MITOCHONDRION_r)
   pyruvate + glycine -> glyoxylate + L-alanine  (mitochondrion)
   Genes: KAI7843702.1 and KAI7845708.1

2. serine--pyruvate aminotransferase;alanine--glyoxylate aminotransferase;alanine:glyoxylate aminotransferase (arm_ALANINE--GLYOXYLATE-AMINOTRANSFERASE-RXN), EC 2.6.1.44
   glyoxylate [mitochondrion] + L-alanine [mitochondrion] -> pmet_ALANINE--GLYOXYLATE-AMINOTRANSFERASE-RXN [0]
   Genes: (KAI7843702.1 and KAI7845708.1) or KAI7836711.1 Closed in the default model.

3. serine--pyruvate aminotransferase;alanine--glyoxylate aminotransferase;alanine:glyoxylate aminotransferase_cytoplasm (dRXN_ALANINE--GLYOXYLATE-AMINOTRANSFERASE-RXN_CYTOPLASM_r)
   glycine + pyruvate -> glyoxylate + L-alanine  (cytoplasm)
   Genes: KAI7836711.1